Organism: Lentinula edodes. Proteins placed by automatic annotation (unreviewed entries).

Sub-pathway: myo-inositol from D-glucose 6-phosphate
Step 1 of 2: inositol-3-phosphate synthase (EC 5.5.1.4). Genes: LENED_012041 (A0A1Q3ERP5)
  D-glucose 6-phosphate = 1D-myo-inositol 3-phosphate [RHEA:10716]
Step 2 of 2: inositol-phosphate phosphatase (EC 3.1.3.25). Genes: LENED_004986 (A0A1Q3E7Q2)
  a myo-inositol phosphate + H2O = myo-inositol + phosphate [RHEA:24056]

Pathway: myo-inositol biosynthesis (polyol metabolism) in Lentinula edodes.
